MapMan bin: Lipid metabolism > lipid degradation > glycerol metabolism > glycerol-3-phosphatase
Species: Lactuca sativa
Database: MapMan bin assignment (PLAZA 5.0)
Identifier: 5.7.4.1
Parent bin: Lipid metabolism > lipid degradation > glycerol metabolism

Genes assigned to this bin (1):
- Lsat_1_v5_gn_8_67640
